Gluconeogenesis in Mesorhizobium temperatum

Class: Carbohydrate biosynthesis. Proteins placed by automatic annotation (unreviewed entries).

Member: glucose-6-phosphate isomerase (EC 5.3.1.9). Genes: pgi (CIT26_17100, A0A271LMT9)
  alpha-D-glucose 6-phosphate = beta-D-fructose 6-phosphate [RHEA:11816]
Member: triose-phosphate isomerase (EC 5.3.1.1). Genes: CIT26_25040 (A0A271LGQ7), tpiA (CIT26_12575, A0A271LPP9)
  D-glyceraldehyde 3-phosphate = dihydroxyacetone phosphate [RHEA:18585]
Member: phosphoenolpyruvate carboxykinase (ATP) (EC 4.1.1.49). Genes: pckA (CIT26_19015, A0A271LIW1)
  oxaloacetate + ATP = phosphoenolpyruvate + ADP + CO2 [RHEA:18617]
Member: pyruvate carboxylase (EC 6.4.1.1). Genes: pyc (CIT26_27025, A0A271LCQ6)
  hydrogencarbonate + pyruvate + ATP = oxaloacetate + ADP + phosphate + H(+) [RHEA:20844]
